Organism: Peptostreptococcus porci. Proteins placed by automatic annotation (unreviewed entries).

Other members. Genes: dltC (FYJ71_03425, A0A6N7WYS6), dltD (FYJ71_03405, A0A6N7X1P3)

Pathway: lipoteichoic acid biosynthesis (cell wall biogenesis) in Peptostreptococcus porci.
